UDP-alpha-D-xylose biosynthesis in Monodon monoceros

Class: Nucleotide-sugar biosynthesis. Proteins placed by automatic annotation (unreviewed entries).

Sub-pathway: UDP-alpha-D-xylose from UDP-alpha-D-glucuronate
Step 1 of 1: UDP-glucuronate decarboxylase (EC 4.1.1.35). Genes: UXS1 (A0A8C6C6R2)
  UDP-alpha-D-glucuronate + H(+) = UDP-alpha-D-xylose + CO2 [RHEA:23916]
